Organism: Zostera marina
Source: MapMan bin assignment (PLAZA 5.0)

Genes assigned to this bin (2):
- Zosma01g23410
- Zosma05g03450

MapMan bin: Protein homeostasis > ubiquitin-proteasome system > ubiquitin-fold protein conjugation > Cullin-based ubiquitylation complexes > CUL4-DDB1 E3 ubiquitin ligase complexes > substrate adaptor activities > COP1-SPA substrate adaptor subcomplex > regulator component SPA
Identifier: 19.2.2.8.3.4.4.2
Parent bin: Protein homeostasis > ubiquitin-proteasome system > ubiquitin-fold protein conjugation > Cullin-based ubiquitylation complexes > CUL4-DDB1 E3 ubiquitin ligase complexes > substrate adaptor activities > COP1-SPA substrate adaptor subcomplex
